CDP-diacylglycerol biosynthesis in Podarcis muralis

Class: Phospholipid metabolism. Proteins placed by automatic annotation (unreviewed entries).

Sub-pathway: CDP-diacylglycerol from sn-glycerol 3-phosphate
Step 1 of 3: glycerol-3-phosphate 1-O-acyltransferase (EC 2.3.1.15). Genes: GPAM (A0A670HX38)
  sn-glycerol 3-phosphate + an acyl-CoA = a 1-acyl-sn-glycero-3-phosphate + CoA [RHEA:15325]
  sn-glycerol 3-phosphate + hexadecanoyl-CoA = 1-hexadecanoyl-sn-glycero-3-phosphate + CoA [RHEA:35723]
  sn-glycerol 3-phosphate + (9Z)-octadecenoyl-CoA = 1-(9Z-octadecenoyl)-sn-glycero-3-phosphate + CoA [RHEA:37199]
  dodecanoyl-CoA + sn-glycerol 3-phosphate = 1-dodecanoyl-sn-glycerol 3-phosphate + CoA [RHEA:35727]
  (9Z,12Z)-octadecadienoyl-CoA + sn-glycerol 3-phosphate = 1-(9Z,12Z)-octadecadienoyl-sn-glycero-3-phosphate + CoA [RHEA:37203]
  sn-glycerol 3-phosphate + octadecanoyl-CoA = 1-octadecanoyl-sn-glycero-3-phosphate + CoA [RHEA:37195]
  1-acyl-sn-glycero-3-phospho-(1'-sn-glycerol) + an acyl-CoA = a 1,2-diacyl-sn-glycero-3-phospho-(1'-sn-glycerol) + CoA [RHEA:33203]
Step 1 of 3: glycerol-3-phosphate 1-O-acyltransferase (EC 2.3.1.15). Genes: GPAM (A0A670HWY3)
  sn-glycerol 3-phosphate + an acyl-CoA = a 1-acyl-sn-glycero-3-phosphate + CoA [RHEA:15325]
  sn-glycerol 3-phosphate + hexadecanoyl-CoA = 1-hexadecanoyl-sn-glycero-3-phosphate + CoA [RHEA:35723]
  sn-glycerol 3-phosphate + (9Z)-octadecenoyl-CoA = 1-(9Z-octadecenoyl)-sn-glycero-3-phosphate + CoA [RHEA:37199]
  (9Z,12Z)-octadecadienoyl-CoA + sn-glycerol 3-phosphate = 1-(9Z,12Z)-octadecadienoyl-sn-glycero-3-phosphate + CoA [RHEA:37203]
  dodecanoyl-CoA + sn-glycerol 3-phosphate = 1-dodecanoyl-sn-glycerol 3-phosphate + CoA [RHEA:35727]
  sn-glycerol 3-phosphate + octadecanoyl-CoA = 1-octadecanoyl-sn-glycero-3-phosphate + CoA [RHEA:37195]
  1-acyl-sn-glycero-3-phospho-(1'-sn-glycerol) + an acyl-CoA = a 1,2-diacyl-sn-glycero-3-phospho-(1'-sn-glycerol) + CoA [RHEA:33203]
Step 3 of 3: phosphatidate cytidylyltransferase (EC 2.7.7.41). Genes: TAMM41 (A0A670J432), CDS1 (A0A670KG89)
  a 1,2-diacyl-sn-glycero-3-phosphate + CTP + H(+) = a CDP-1,2-diacyl-sn-glycerol + diphosphate [RHEA:16229]
Step 3 of 3: phosphatidate cytidylyltransferase (EC 2.7.7.41). Genes: CDS2 (A0A670J213)
  a 1,2-diacyl-sn-glycero-3-phosphate + CTP + H(+) = a CDP-1,2-diacyl-sn-glycerol + diphosphate [RHEA:16229]
  1-octadecanoyl-2-(9Z,12Z-octadecadienoyl)-sn-glycero-3-phosphate + CTP + H(+) = 1-octadecanoyl-2-(9Z,12Z-octadecadienoyl)-sn-glycero-3-cytidine-5'-diphosphate + diphosphate [RHEA:45660]
  1-octadecanoyl-2-(5Z,8Z,11Z,14Z-eicosatetraenoyl)-sn-glycero-3-phosphate + CTP + H(+) = 1-octadecanoyl-2-(5Z,8Z,11Z,14Z-eicosatetraenoyl)-sn-glycero-3-cytidine-5'-diphosphate + diphosphate [RHEA:45648]
  1,2-di-(9Z,12Z-octadecadienoyl)-sn-glycero-3-phosphate + CTP + H(+) = 1,2-di-(9Z,12Z-octadecadienoyl)-sn-glycero-3-cytidine-5'-diphosphate + diphosphate [RHEA:45672]
  1,2-di-(5Z,8Z,11Z,14Z)-eicosatetraenoyl-sn-glycero-3-phosphate + CTP + H(+) = 1,2-di-(5Z,8Z,11Z,14Z-eicosatetraenoyl)-sn-glycero-3-cytidine-5'-diphosphate + diphosphate [RHEA:45656]
  1-hexadecanoyl-2-(5Z,8Z,11Z,14Z-eicosatetraenoyl)-sn-glycero-3-phosphate + CTP + H(+) = 1-hexadecanoyl-2-(5Z,8Z,11Z,14Z-eicosatetraenoyl)-sn-glycero-3-cytidine-5'-diphosphate + diphosphate [RHEA:45652]
  1-octadecanoyl-2-(9Z-octadecenoyl)-sn-glycero-3-phosphate + CTP + H(+) = 1-octadecanoyl-2-(9Z-octadecenoyl)-sn-glycero-3-cytidine-5'-diphosphate + diphosphate [RHEA:45664]
  1,2-di-(9Z-octadecenoyl)-sn-glycero-3-phosphate + CTP + H(+) = 1,2-di-(9Z-octadecenoyl)-sn-glycero-3-cytidine-5'-diphosphate + diphosphate [RHEA:45676]
  1-octadecanoyl-2-(4Z,7Z,10Z,13Z,16Z,19Z-docosahexaenoyl)-sn-glycero-3-phosphate + CTP + H(+) = 1-octadecanoyl-2-(4Z,7Z,10Z,13Z,16Z,19Z-docosahexaenoyl)-sn-glycero-3-cytidine-5'-diphosphate + diphosphate [RHEA:45668]

Not placed at a step:
Other members. Genes: CDS1 (A0A670KI03)
